Lyases: carbon-sulfur lyases (EC 4.4) in the metabolic network seed_Seed214092_1 of Yersinia pestis

- (R)-S-Lactoylglutathione methylglyoxal-lyase (isomerizing) (rxn01834): (R)-S-lactoylglutathione <=> methylglyoxal + glutathione [cytoplasm]. Genes: peg.2433. EC 4.4.1.5
- S-ribosylhomocysteine lyase (rxn05958): (S)-4,5-dihydroxypentane-2,3-dione + L-homocysteine <=> S-(5-deoxy-D-ribos-5-yl)-L-homocysteine [cytoplasm]. Genes: peg.3282. EC 4.4.1.21
- Cystathionine L-homocysteine-lyase (deaminating) (rxn00950): D-cystathionine + H2O => L-homocysteine + pyruvate + NH4(+) [cytoplasm]. Genes: peg.833 or peg.446. EC 4.4.1.8
- L-Cysteine hydrogen-sulfide-lyase (deaminating; pyruvate-forming) (rxn00566): L-cysteine + H2O => hydrogen sulfide + H(+) + pyruvate + NH4(+) [cytoplasm]. Genes: peg.833 or peg.446. EC 4.4.1.28, 4.4.1.1, 4.4.1.13, 4.1.99.1
